Arginine and proline metabolism in Rufibacter tibetensis 1351
Subsystem of EMBL GEMs Rufibacter tibetensis 1351, a genome-scale metabolic model of Rufibacter tibetensis 1351. It holds 30 reactions and 26 genes.
The model file names no subsystems; reactions are grouped by the subsystem or pathway that their identifiers have in BiGG, VMH, KEGG or MetaCyc, so a group may be only a fragment of its pathway.

- N2-Acetyl-L-ornithine + H2O => Acetate + Ornithine in the cytosol. Acetylornithine deacetylase (EC 3.5.1.16), encoded by WP_062544130.1.
- Carbamoyl phosphate + Ornithine <=> L-Citrulline + H+ + Phosphate in the cytosol. Ornithine carbamoyltransferase (EC 2.1.3.3), encoded by WP_062544132.1.
- L-Aspartate + ATP + L-Citrulline => AMP + N(omega)-(L-Arginino)succinate + H+ + Diphosphate in the cytosol. Argininosuccinate synthase (EC 6.3.4.5), encoded by WP_062544135.1.
- N(omega)-(L-Arginino)succinate <=> L-Arginine + Fumarate in the cytosol. Argininosuccinate lyase (EC 4.3.2.1), encoded by WP_062544129.1.
- L-Arginine + H+ => Agmatine + CO2 in the cytosol. Arginine decarboxylase (EC 4.1.1.19), encoded by WP_062542235.1.
- Agmatine + H2O => Putrescine + Urea in the cytosol. Agmatinase (EC 3.5.3.11), encoded by WP_062546061.1.
- 2-Oxoglutarate + Putrescine => 4-Aminobutanal + L-Glutamate in the cytosol. Putrescine Transaminase (EC 2.6.1.82), encoded by WP_062545706.1.
- 4-Aminobutanal + H2O + Nicotinamide adenine dinucleotide => 4-Aminobutanoate + 2 H+ + Nicotinamide adenine dinucleotide - reduced in the cytosol. Aminobutyraldehyde dehydrogenase (EC 1.2.1.3), encoded by WP_062543861.1.
- 4-Aminobutanoate + 2-Oxoglutarate => L-Glutamate + Succinic semialdehyde in the cytosol. 4-aminobutyrate transaminase (EC 2.6.1.19), encoded by WP_062544847.1.
- Acetyl-CoA + L-Glutamate => N-Acetyl-L-glutamate + Coenzyme A + H+ in the cytosol. N-acetylglutamate synthase (EC 2.3.1.1), encoded by WP_062542887.1.
- N-Acetyl-L-glutamate + ATP => N-Acetyl-L-glutamyl 5-phosphate + ADP in the cytosol. Acetylglutamate kinase (EC 2.7.2.8), encoded by WP_062545944.1.
- N-Acetyl-L-glutamate 5-semialdehyde + Nicotinamide adenine dinucleotide phosphate + Phosphate <=> N-Acetyl-L-glutamyl 5-phosphate + H+ + Nicotinamide adenine dinucleotide phosphate - reduced in the cytosol. N-acetyl-g-glutamyl-phosphate reductase (EC 1.2.1.38), encoded by WP_062544134.1.
- N2-Acetyl-L-ornithine + 2-Oxoglutarate <=> N-Acetyl-L-glutamate 5-semialdehyde + L-Glutamate in the cytosol. Acetylornithine transaminase (EC 2.6.1.11), encoded by WP_062544133.1 or WP_062545706.1.
- N-Acetyl-L-glutamate 5-semialdehyde + H2O => Acetate + L-Glutamate 5-semialdehyde in the cytosol. N-acetylornithine deacetylase, encoded by WP_062544130.1.
- L-Glutamate 5-semialdehyde => 1-Pyrroline-5-carboxylate + H+ + H2O in the cytosol. L-glutamate 5-semialdehyde dehydratase (spontaneous), spontaneous (no gene).
- 1-Pyrroline-5-carboxylate + 2 H2O + Nicotinamide adenine dinucleotide => L-Glutamate + H+ + Nicotinamide adenine dinucleotide - reduced in the cytosol. 1-pyrroline-5-carboxylate dehydrogenase (EC 1.5.1.12), encoded by WP_062542375.1 or WP_062542828.1.
- ATP + L-Glutamate => ADP + L-Glutamate 5-phosphate in the cytosol. Glutamate 5-kinase (EC 2.7.2.11), encoded by WP_062545133.1.
- L-Glutamate 5-phosphate + H+ + Nicotinamide adenine dinucleotide phosphate - reduced => L-Glutamate 5-semialdehyde + Nicotinamide adenine dinucleotide phosphate + Phosphate in the cytosol. Glutamate-5-semialdehyde dehydrogenase (EC 1.2.1.41), encoded by WP_062545134.1.
- 1-Pyrroline-5-carboxylate + 2 H+ + Nicotinamide adenine dinucleotide phosphate - reduced => Nicotinamide adenine dinucleotide phosphate + L-Proline in the cytosol. Pyrroline-5-carboxylate reductase (EC 1.5.1.2), encoded by WP_062544131.1.
- 1-Pyrroline-5-carboxylate + 2 H+ + Nicotinamide adenine dinucleotide - reduced => Nicotinamide adenine dinucleotide + L-Proline in the cytosol. Pyrroline-5-carboxylate reductase(nadh) (EC 1.5.99.8), encoded by WP_062544131.1.
- H2O + Nicotinamide adenine dinucleotide + Succinic semialdehyde => 2 H+ + Nicotinamide adenine dinucleotide - reduced + Succinate in the cytosol. Succinate-semialdehyde dehydrogenase (NAD) (EC 1.2.1.24), encoded by WP_062543288.1.
- H2O + Nicotinamide adenine dinucleotide phosphate + Succinic semialdehyde => 2 H+ + Nicotinamide adenine dinucleotide phosphate - reduced + Succinate in the cytosol. Succinate-semialdehyde dehydrogenase (NADP) (EC 1.2.1.79), encoded by WP_062545717.1.
- S-Adenosylmethioninamine + Putrescine => 5-Methylthioadenosine + H+ + Spermidine in the cytosol. Spermidine synthase (EC 2.5.1.16), encoded by WP_062545467.1.
- 5-Methylthioadenosine + H2O => 5-Methylthio-D-ribose + Adenine in the cytosol. Methylthioadenosine nucleosidase (EC 3.2.2.9), no gene assigned.
- ATP + Reduced glutathione + Spermidine => ADP + Glutathionylspermidine + H+ + Phosphate in the cytosol. Glutathionylspermidine synthetase (EC 6.3.1.8, 6.3.1.9), encoded by WP_062542224.1.
- Glutathionylspermidine + H2O => Reduced glutathione + Spermidine in the cytosol. Glutathionylspermidine amidase (EC 3.5.1.-, 3.5.1.78), encoded by WP_062542224.1.
- 2-Oxoglutarate + Ornithine => L-Glutamate + L-Glutamate 5-semialdehyde in the cytosol. Ornithine transaminase (EC 2.6.1.13), encoded by WP_062545706.1.
- S-Adenosyl-L-methionine + H+ => S-Adenosylmethioninamine + CO2 in the cytosol. Adenosylmethionine decarboxylase (EC 4.1.1.50), no gene assigned.
- H2O + L-Prolinylglycine => Glycine + L-Proline in the cytosol. Aminopeptidase (pro-gly), encoded by WP_062544537.1 or WP_062544818.1.
- 2 ATP + L-Glutamine + H2O + Bicarbonate => 2 ADP + Carbamoyl phosphate + L-Glutamate + 2 H+ + Phosphate in the cytosol. Carbamoyl-phosphate synthase (glutamine-hydrolysing) (EC 6.3.5.5), encoded by WP_062543229.1 or WP_062544005.1 or (WP_062543229.1 and WP_062544005.1).

Genes: WP_062544847.1, WP_062543861.1, WP_062545944.1, WP_062542887.1, WP_062544130.1, WP_062544133.1, WP_062545706.1, WP_062546061.1, WP_062544134.1, WP_062544537.1, WP_062544818.1, WP_062542235.1, WP_062544129.1, WP_062544135.1, WP_062543229.1, WP_062544005.1, WP_062545134.1, WP_062545133.1, WP_062542224.1, WP_062544132.1, WP_062542375.1, WP_062542828.1, WP_062544131.1, WP_062545467.1, WP_062543288.1, WP_062545717.1